MapMan bin: Coenzyme metabolism > prenylquinone biosynthesis > plastoquinone biosynthesis > accessory protein activities
Species: Marchantia polymorpha
Database: MapMan bin assignment (MapMan store resource 538)
Identifier: 7.8.4.3
Parent bin: Coenzyme metabolism > prenylquinone biosynthesis > plastoquinone biosynthesis
Child terms with annotated genes: Coenzyme metabolism > prenylquinone biosynthesis > plastoquinone biosynthesis > accessory protein activities > regulatory protein (PGR6) of plastoquinone homeostasis (1)

Coenzyme metabolism > prenylquinone biosynthesis > plastoquinone biosynthesis > accessory protein activities > regulatory protein (PGR6) of plastoquinone homeostasis (1):
- mapoly0036s0074
